Phosphatidylglycerol biosynthesis in Vagococcus fessus

Class: Phospholipid metabolism. Proteins placed by automatic annotation (unreviewed entries).

Sub-pathway: phosphatidylglycerol from CDP-diacylglycerol
Step 1 of 2: CDP-diacylglycerol--glycerol-3-phosphate 1-phosphatidyltransferase (EC 2.7.8.5). Genes: CBF31_07660 (A0A430A937)
  a CDP-1,2-diacyl-sn-glycerol + sn-glycerol 3-phosphate = a 1,2-diacyl-sn-glycero-3-phospho-(1'-sn-glycero-3'-phosphate) + CMP + H(+) [RHEA:12593]
